AMP biosynthesis via salvage pathway in Rhodococcus xishaensis

Class: Purine metabolism. Proteins placed by automatic annotation (unreviewed entries).

Sub-pathway: AMP from ADP
Step 1 of 1: adenylate kinase (EC 2.7.4.3). Genes: adk (EGT50_00140, A0A438B2B7)
  AMP + ATP = 2 ADP [RHEA:12973]

Sub-pathway: AMP from adenine
Step 1 of 1: adenine phosphoribosyltransferase (EC 2.4.2.7). Genes: apt (EGT50_05895, A0A438B094)
  AMP + diphosphate = 5-phospho-alpha-D-ribose 1-diphosphate + adenine [RHEA:16609]
